Tetrahydrofolate biosynthesis in Eubacterium pyruvativorans

Class: Cofactor biosynthesis. Proteins placed by automatic annotation (unreviewed entries).

Other members. Genes: SAMN05216508_1084 (A0A1I7GMP1)
